EMBL GEMs Micromonospora pattaloongensis DSM 45245: Alanine and Aspartate Metabolism
Organism: Micromonospora pattaloongensis DSM 45245
4 reactions and 6 genes.
The model file names no subsystems; reactions are grouped by the subsystem or pathway that their identifiers have in BiGG, VMH, KEGG or MetaCyc, so a group may be only a fragment of its pathway.

1. Alanine racemase, EC 5.1.1.1
   L-Alanine <-> D-Alanine  (cytosol)
   Genes: WP_091555339.1

2. Asparagine synthase (glutamine-hydrolysing), EC 6.3.5.4
   L-Aspartate + ATP + L-Glutamine + H2O -> AMP + L-Asparagine + L-Glutamate + H+ + Diphosphate  (cytosol)
   Genes: WP_091556644.1 or WP_091557937.1

3. Aspartate transaminase, EC 2.6.1.1
   2-Oxoglutarate + L-Aspartate <-> L-Glutamate + Oxaloacetate  (cytosol)
   Genes: WP_091550386.1 or WP_091555224.1

4. L-aspartate oxidase, EC 1.4.3.2
   L-Aspartate + H2O + O2 -> Hydrogen peroxide + Ammonium + Oxaloacetate  (cytosol)
   Genes: WP_091551268.1